MapMan bin: RNA processing > RNA homeostasis > mRNA quality control > RNA chaperone (CSP)
Species: Physcomitrium patens
Database: MapMan bin assignment (MapMan store resource 542)
Identifier: 16.4.1.3
Parent bin: RNA processing > RNA homeostasis > mRNA quality control

Genes assigned to this bin (6):
- pp3c6_23240v3.1
- pp3c5_7880v3.2
- pp3s42_344v3.1
- pp3c5_7920v3.1
- pp3c5_6070v3.1
- pp3s42_340v3.1
